# Carbon fixation pathways in prokaryotes - Chimaeribacter arupi
KEGG pathway caru00720
Organism: Chimaeribacter arupi (Prokaryotes > Bacteria > Enterobacteria > Chimaeribacter)
Genes are placed on KEGG's reference pathway by orthology. The organism may not use every step.
Class: Metabolism > Energy metabolism

Carbon fixation is an important pathway for autotrophs living in various environments. Plants and cyanobacteria fix CO2 as organic compounds using solar energy mainly by the reductive pentose phosphate cycle (also called Calvin cycle, Calvin-Benson cycle, or Calvin-Benson-Bassham cycle). There are, at least, five additional carbon fixation pathways known to exist in autotrophic bacteria and archaea, which differ in reducing compounds, energy source, and oxygen sensitivity of enzymes. (i) The reductive citric acid cycle (Arnon-Buchanan cycle) is found in microaerophiles and anaerobes, such as green sulfur bacteria. In one complete turn of this cycle, four molecules of CO2 are fixed by the enzymes that are sensitive to oxygen, resulting in the production of one molecule of oxaloacetate, which is itself an intermediate of the cycle. (ii) The reductive acetyl-CoA pathway (Wood-Ljungdahl pathway) is found in strictly anaerobic bacteria and archaea (Proteobacteria, Planctomycetes, Spirochaetes, and Euryarchaeota), some of which are methane-forming. A bifunctional enzyme, carbon monoxide dehydrogenase/acetyl-CoA synthase, catalyzes the reactions from CO2 to CO and from CO2 to a methyl group, and then to generate acetyl-CoA. (iii) The 3-hydroxypropionate bicycle is found in some green non-sulphur bacteria of the family Chloroflexaceae. In one complete turn of this bicycle, three molecules of bicarbonate are converted into one molecule of pyruvate. In addition, this bicycle provides the secondary benefit of useful intermediates for biosynthesis: acetyl-CoA, glyoxylate, and succinyl-CoA. (iv) The hydroxypropionate-hydroxybutyrate cycle is found in aerobic Crenarchaeota, Acidianus, Metallosphaera, and Sulfolobales. Some of the intermediates and the carboxylation reactions are the same as in the 3-hydroxypropionate bicycle. One complete turn of this cycle generates two molecules of acetyl-CoA, one of which is reutilized in the the cycle and the other is removed for cell material biosynthesis. (v) The dicarboxylate-hydroxybutyrate cycle was named after its intermediates: succinate (a kind of dicarboxylate) and hydroxybutyrate. This cycle has been found only in Ignicoccus hospitals, a strictly anaerobic hyperthermophilic archaea. Recent genome study suggests that this cycle may exist in Desulfurococcales (to which Ignicoccus belongs) and Thermoproteales (a taxon close to the origin of archaea). The first half of the cycle, from acetyl-CoA to succinate-CoA, corresponds to the reductive citric acid cycle and the latter half of the cycle, from succinate-CoA to two molecules of acetyl-CoA, corresponds to the hydroxypropionate-hydroxybutyrate cycle.

Phosphate acetyltransferase-acetate kinase pathway, acetyl-CoA => acetate (module M00579, complete in this genome)
Step 1: Acetyl-CoA <=> Acetyl phosphate. Acetyl-CoA + Orthophosphate <=> CoA + Acetyl phosphate (R00230, EC 2.3.1.8). Catalysed by phosphate acetyltransferase: pta (P0E69_05970).
Step 2: Acetyl phosphate <=> Acetate. ATP + Acetate <=> ADP + Acetyl phosphate (R00315, EC 2.7.2.1). Catalysed by acetate kinase: ackA (P0E69_05975).

Reductive citrate cycle (Arnon-Buchanan cycle) (module M00173, partly present)
Step 1: Acetyl-CoA => Pyruvate. Reaction R01196 or R10866. No gene is listed for this step.
Step 2: Pyruvate => Phosphoenolpyruvate. ATP + Pyruvate + H2O <=> AMP + Phosphoenolpyruvate + Orthophosphate (R00199, EC 2.7.9.2). Catalysed by pyruvate, water dikinase: ppsA (P0E69_11615).
Step 3: Phosphoenolpyruvate => Oxaloacetate. Orthophosphate + Oxaloacetate <=> H2O + Phosphoenolpyruvate + CO2 (R00345, EC 4.1.1.31). Catalysed by phosphoenolpyruvate carboxylase: ppc (P0E69_19290).
Step 4: Oxaloacetate => (S)-Malate. (S)-Malate + NAD+ <=> Oxaloacetate + NADH + H+ (R00342, EC 1.1.1.37). Catalysed by malate dehydrogenase: mdh (P0E69_02555).
Step 5: (S)-Malate <=> Fumarate. (S)-Malate <=> Fumarate + H2O (R01082, EC 4.2.1.2). Catalysed by fumarate hydratase, class II: fumC (P0E69_10580).
Step 6: Fumarate <=> Succinate. Quinone + Succinate <=> Hydroquinone + Fumarate (R02164, EC 1.3.5.1). Catalysed by succinate dehydrogenase flavoprotein subunit: sdhA (P0E69_14175); succinate dehydrogenase iron-sulfur subunit: P0E69_14170; succinate dehydrogenase cytochrome b subunit: sdhC (P0E69_14185); succinate dehydrogenase membrane anchor subunit: sdhD (P0E69_14180); succinate dehydrogenase flavoprotein subunit: frdA (P0E69_02300); succinate dehydrogenase iron-sulfur subunit: P0E69_02295; succinate dehydrogenase subunit C: frdC (P0E69_02290); succinate dehydrogenase subunit D: frdD (P0E69_02285).
Step 7: Succinate => Succinyl-CoA. ATP + Succinate + CoA <=> ADP + Orthophosphate + Succinyl-CoA (R00405, EC 6.2.1.5). Catalysed by succinyl-CoA synthetase alpha subunit: sucD (P0E69_14150); succinyl-CoA synthetase beta subunit: sucC (P0E69_14155).
Step 8: Succinyl-CoA => 2-Oxoglutarate. Reaction R01197. No gene is listed for this step.
Step 9: 2-Oxoglutarate => Isocitrate. Isocitrate + NADP+ <=> 2-Oxoglutarate + CO2 + NADPH + H+ (R00267, EC 1.1.1.42). Catalysed by isocitrate dehydrogenase: icd (P0E69_12150).
Step 10: Isocitrate => cis-Aconitate. Isocitrate <=> cis-Aconitate + H2O (R01900, EC 4.2.1.3). Catalysed by aconitate hydratase 2 / 2-methylisocitrate dehydratase: acnB (P0E69_16485); aconitate hydratase A / 2-methylisocitrate dehydratase: acnA (P0E69_11045).
Step 11: cis-Aconitate => Citrate. Citrate <=> cis-Aconitate + H2O (R01325, EC 4.2.1.3). Catalysed by aconitate hydratase 2 / 2-methylisocitrate dehydratase: acnB; aconitate hydratase A / 2-methylisocitrate dehydratase: acnA.
Step 12: Citrate => (3S)-Citryl-CoA. Reaction R01322. No gene is listed for this step.
Step 13: (3S)-Citryl-CoA => Oxaloacetate + Acetyl-CoA. Reaction R00354. No gene is listed for this step.

Further reactions
  Acetyl-CoA => Malonyl-CoA. ATP + Acetyl-CoA + HCO3- <=> ADP + Orthophosphate + Malonyl-CoA (R00742, EC 6.4.1.2). Catalysed by acetyl-CoA carboxylase, biotin carboxylase subunit: accC (P0E69_17965); acetyl-CoA carboxylase carboxyl transferase subunit alpha: accA (P0E69_04350); acetyl-CoA carboxylase carboxyl transferase subunit beta: accD (P0E69_05895); acetyl-CoA carboxylase biotin carboxyl carrier protein: accB (P0E69_17960).
  10-Formyltetrahydrofolate => 5,10-Methenyltetrahydrofolate. 5,10-Methenyltetrahydrofolate + H2O <=> 10-Formyltetrahydrofolate + H+ (R01655, EC 3.5.4.9). Catalysed by methylenetetrahydrofolate dehydrogenase (NADP+) / methenyltetrahydrofolate cyclohydrolase: folD (P0E69_14770).
  5,10-Methenyltetrahydrofolate => 5,10-Methylenetetrahydrofolate. 5,10-Methylenetetrahydrofolate + NADP+ <=> 5,10-Methenyltetrahydrofolate + NADPH (R01220, EC 1.5.1.5). Catalysed by methylenetetrahydrofolate dehydrogenase (NADP+) / methenyltetrahydrofolate cyclohydrolase: folD.
  5,10-Methylenetetrahydrofolate => 5-Methyltetrahydrofolate. 5-Methyltetrahydrofolate + NAD+ <=> 5,10-Methylenetetrahydrofolate + NADH + H+ (R07168, EC 1.5.1.54). Catalysed by methylenetetrahydrofolate reductase (NADH): metF (P0E69_19295).
  Acetate => Acetyl-CoA. ATP + Acetate + CoA <=> AMP + Diphosphate + Acetyl-CoA (R00235, EC 6.2.1.1). Catalysed by acetyl-CoA synthetase: acs (P0E69_01650).

Modules complete in this genome
  Phosphate acetyltransferase-acetate kinase pathway, acetyl-CoA => acetate (M00579)
